L-lysine degradation via saccharopine pathway in Candidatus Aquirickettsiella gammari

Class: Amino-acid degradation. Proteins placed by automatic annotation (unreviewed entries).

Sub-pathway: glutaryl-CoA from L-lysine
Step 6 of 6: dihydrolipoyllysine-residue succinyltransferase (EC 2.3.1.61). Genes: CFE62_002080 (A0A370CIQ2)
  N(6)-[(R)-dihydrolipoyl]-L-lysyl-[protein] + succinyl-CoA = N(6)-[(R)-S(8)-succinyldihydrolipoyl]-L-lysyl-[protein] + CoA [RHEA:15213]
